# C5-Branched dibasic acid metabolism - Psychrobacter raelei
KEGG pathway prae00660
Organism: Psychrobacter raelei (Prokaryotes > Bacteria > other Gammaproteobacteria > Psychrobacter)
Derived from the reference map by orthology, which does not show that the pathway is active here.
Only part of this genome's gene assignments is listed here.
Class: Metabolism > Carbohydrate metabolism

Isoleucine biosynthesis, pyruvate => 2-oxobutanoate (module M00535, partly present):
(1) Pyruvate => (R)-2-Methylmalate. Reaction R07399.
(2) (R)-2-Methylmalate <=> 2-Methylmaleate. (R)-2-Methylmalate <=> 2-Methylmaleate + H2O (R03896, EC 4.2.1.35). Catalysed by 3-isopropylmalate/(R)-2-methylmalate dehydratase large subunit: leuC (MN210_13400); 3-isopropylmalate/(R)-2-methylmalate dehydratase small subunit: leuD (MN210_13395).
(3) 2-Methylmaleate <=> D-erythro-3-Methylmalate. 2-Methylmaleate + H2O <=> D-erythro-3-Methylmalate (R03898, EC 4.2.1.35). Catalysed by 3-isopropylmalate/(R)-2-methylmalate dehydratase large subunit: leuC; 3-isopropylmalate/(R)-2-methylmalate dehydratase small subunit: leuD.
(4) D-erythro-3-Methylmalate <=> 2-Oxobutanoate. 2-Oxobutanoate + CO2 + NADH + H+ <=> D-erythro-3-Methylmalate + NAD+ (R00994, EC 1.1.1.85). Catalysed by 3-isopropylmalate dehydrogenase: leuB (MN210_13390).

Further reactions:
* Pyruvate => (S)-2-Acetolactate. (S)-2-Acetolactate + CO2 <=> 2 Pyruvate (R00226, EC 2.2.1.6). Catalysed by acetolactate synthase I/II/III large subunit: MN210_10085; acetolactate synthase I/III small subunit: ilvN (MN210_04220).
* Itaconate <=> Itaconyl-CoA. ATP + Itaconate + CoA <=> ADP + Orthophosphate + Itaconyl-CoA (R02404, EC 6.2.1.5). Catalysed by succinyl-CoA synthetase alpha subunit: sucD (MN210_01820); succinyl-CoA synthetase beta subunit: sucC (MN210_01815).
